MapMan bin: RNA biosynthesis > DNA-dependent RNA polymerase (Pol) complexes > Pol III catalytic components > subunit 2
Species: Prasinoderma coloniale
Database: MapMan bin assignment (PLAZA 5.0)
Identifier: 15.1.3.2
Parent bin: RNA biosynthesis > DNA-dependent RNA polymerase (Pol) complexes > Pol III catalytic components

Genes assigned to this bin (1):
- PRCOL_00004652
